Organism: Brachyspira intermedia PWS/A. Proteins placed by automatic annotation (unreviewed entries).

Sub-pathway: sn-glycerol 3-phosphate from glycerol
Step 1 of 1: glycerol kinase (EC 2.7.1.30). Genes: glpK (Bint_2743, G0EQ79)
  glycerol + ATP = sn-glycerol 3-phosphate + ADP + H(+) [RHEA:21644]

Pathway: glycerol degradation via glycerol kinase pathway (polyol metabolism) in Brachyspira intermedia PWS/A.
